Organism: Novacetimonas cocois. Proteins placed by automatic annotation (unreviewed entries).

Sub-pathway: CDP-diacylglycerol from sn-glycerol 3-phosphate
Step 3 of 3: phosphatidate cytidylyltransferase (EC 2.7.7.41). Genes: NJLHNGOC_02840 (A0A365Z2K0)
  a 1,2-diacyl-sn-glycero-3-phosphate + CTP + H(+) = a CDP-1,2-diacyl-sn-glycerol + diphosphate [RHEA:16229]

Pathway: CDP-diacylglycerol biosynthesis (phospholipid metabolism) in Novacetimonas cocois.
